Pathway: Lysine biosynthesis - Enterobacter hormaechei subsp. hormaechei
KEGG pathway eclz00300
Organism: Enterobacter hormaechei subsp. hormaechei (Prokaryotes > Bacteria > Enterobacteria > Enterobacter)
Derived from the reference map by orthology, which does not show that the pathway is active here.
Class: Metabolism > Amino acid metabolism

## Lysine biosynthesis, succinyl-DAP pathway, aspartate => lysine (module M00016, complete in this genome)
Step 1: L-Aspartate => 4-Phospho-L-aspartate. ATP + L-Aspartate <=> ADP + 4-Phospho-L-aspartate (R00480, EC 2.7.2.4). Catalysed by aspartate kinase: LI64_01580; bifunctional aspartokinase / homoserine dehydrogenase 1: thrA (LI64_03365); bifunctional aspartokinase / homoserine dehydrogenase 2: metL (LI64_21280).
Step 2: 4-Phospho-L-aspartate => L-Aspartate 4-semialdehyde. L-Aspartate 4-semialdehyde + Orthophosphate + NADP+ <=> 4-Phospho-L-aspartate + NADPH + H+ (R02291, EC 1.2.1.11). Catalysed by aspartate-semialdehyde dehydrogenase: LI64_20195.
Step 3: L-Aspartate 4-semialdehyde => (2S,4S)-4-Hydroxy-2,3,4,5-tetrahydrodipicolinate. L-Aspartate 4-semialdehyde + Pyruvate <=> (2S,4S)-4-Hydroxy-2,3,4,5-tetrahydrodipicolinate + H2O (R10147, EC 4.3.3.7). Catalysed by 4-hydroxy-tetrahydrodipicolinate synthase: LI64_15385.
Step 4: (2S,4S)-4-Hydroxy-2,3,4,5-tetrahydrodipicolinate => 2,3,4,5-Tetrahydrodipicolinate. 2,3,4,5-Tetrahydrodipicolinate + NAD+ + H2O <=> (2S,4S)-4-Hydroxy-2,3,4,5-tetrahydrodipicolinate + NADH + H+ (R04198, EC 1.17.1.8). Catalysed by 4-hydroxy-tetrahydrodipicolinate reductase: LI64_03510. Alternatively: 2,3,4,5-Tetrahydrodipicolinate + NADP+ + H2O <=> (2S,4S)-4-Hydroxy-2,3,4,5-tetrahydrodipicolinate + NADPH + H+ (R04199, EC 1.17.1.8). Catalysed by 4-hydroxy-tetrahydrodipicolinate reductase: LI64_03510.
Step 5: 2,3,4,5-Tetrahydrodipicolinate => N-Succinyl-2-L-amino-6-oxoheptanedioate. Succinyl-CoA + 2,3,4,5-Tetrahydrodipicolinate + H2O <=> CoA + N-Succinyl-2-L-amino-6-oxoheptanedioate (R04365, EC 2.3.1.117). Catalysed by 2,3,4,5-tetrahydropyridine-2,6-dicarboxylate N-succinyltransferase: dapD (LI64_04230).
Step 6: N-Succinyl-2-L-amino-6-oxoheptanedioate <=> N-Succinyl-LL-2,6-diaminoheptanedioate. N-Succinyl-LL-2,6-diaminoheptanedioate + 2-Oxoglutarate <=> N-Succinyl-2-L-amino-6-oxoheptanedioate + L-Glutamate (R04475, EC 2.6.1.17). Catalysed by acetylornithine/N-succinyldiaminopimelate aminotransferase: argD (LI64_19920).
Step 7: N-Succinyl-LL-2,6-diaminoheptanedioate => LL-2,6-Diaminoheptanedioate. N-Succinyl-LL-2,6-diaminoheptanedioate + H2O <=> Succinate + LL-2,6-Diaminoheptanedioate (R02734, EC 3.5.1.18). Catalysed by succinyl-diaminopimelate desuccinylase: LI64_15350.
Step 8: LL-2,6-Diaminoheptanedioate <=> meso-2,6-Diaminoheptanedioate (R02735, EC 5.1.1.7). Catalysed by diaminopimelate epimerase: dapF (LI64_01010).
Step 9: meso-2,6-Diaminoheptanedioate => L-Lysine. meso-2,6-Diaminoheptanedioate <=> L-Lysine + CO2 (R00451, EC 4.1.1.20). Catalysed by diaminopimelate decarboxylase: LI64_17120.

## Further reactions
* meso-2,6-Diaminoheptanedioate => UDP-N-acetylmuramoyl-L-alanyl-gamma-D-glutamyl-meso-2,6-diaminopimelate. ATP + UDP-N-acetylmuramoyl-L-alanyl-D-glutamate + meso-2,6-Diaminoheptanedioate <=> ADP + Orthophosphate + UDP-N-acetylmuramoyl-L-alanyl-gamma-D-glutamyl-meso-2,6-diaminopimelate (R02788, EC 6.3.2.13). Catalysed by UDP-N-acetylmuramoyl-L-alanyl-D-glutamate--2,6-diaminopimelate ligase: murE (LI64_03720).
* UDP-N-acetylmuramoyl-L-alanyl-gamma-D-glutamyl-meso-2,6-diaminopimelate => UDP-N-acetylmuramoyl-L-alanyl-D-glutamyl-6-carboxy-L-lysyl-D-alanyl-D-alanine. ATP + UDP-N-acetylmuramoyl-L-alanyl-gamma-D-glutamyl-meso-2,6-diaminopimelate + D-Alanyl-D-alanine <=> ADP + Orthophosphate + UDP-N-acetylmuramoyl-L-alanyl-D-glutamyl-6-carboxy-L-lysyl-D-alanyl-D-alanine (R04617, EC 6.3.2.10). Catalysed by UDP-N-acetylmuramoyl-tripeptide--D-alanyl-D-alanine ligase: murF (LI64_03725).
* L-Homoserine <=> L-Aspartate 4-semialdehyde. L-Homoserine + NAD+ <=> L-Aspartate 4-semialdehyde + NADH + H+ (R01773, EC 1.1.1.3). Catalysed by bifunctional aspartokinase / homoserine dehydrogenase 1: thrA; bifunctional aspartokinase / homoserine dehydrogenase 2: metL.
* L-Homoserine <=> L-Aspartate 4-semialdehyde. L-Homoserine + NADP+ <=> L-Aspartate 4-semialdehyde + NADPH + H+ (R01775, EC 1.1.1.3). Catalysed by bifunctional aspartokinase / homoserine dehydrogenase 1: thrA; bifunctional aspartokinase / homoserine dehydrogenase 2: metL.

## Compounds on the reference map, across all species
Acetyl-CoA; 2-Oxoglutarate; L-Lysine; L-Aspartate; L-Homoserine; 2-Oxoadipate; L-Aspartate 4-semialdehyde; N6-(L-1,3-Dicarboxypropyl)-L-lysine; LL-2,6-Diaminoheptanedioate; meso-2,6-Diaminoheptanedioate; L-2-Aminoadipate; (R)-2-Hydroxybutane-1,2,4-tricarboxylate; 4-Phospho-L-aspartate; L-2-Amino-6-oxoheptanedioate; 2,3,4,5-Tetrahydrodipicolinate; (Z)-But-1-ene-1,2,4-tricarboxylate; L-2-Aminoadipate 6-semialdehyde; N6-Acetyl-LL-2,6-diaminoheptanedioate; N-Succinyl-LL-2,6-diaminoheptanedioate; N-Succinyl-2-L-amino-6-oxoheptanedioate; UDP-N-acetylmuramoyl-L-alanyl-gamma-D-glutamyl-meso-2,6-diaminopimelate; UDP-N-acetylmuramoyl-L-alanyl-D-glutamyl-6-carboxy-L-lysyl-D-alanyl-D-alanine; alpha-Aminoadipoyl-S-acyl enzyme; N-Acetyl-L-2-amino-6-oxopimelate; L-2-Aminoadipate adenylate; Homoisocitrate; L-Pyrrolysine; LysW-gamma-L-alpha-aminoadipate; LysW-gamma-L-alpha-aminoadipyl 6-phosphate; LysW-gamma-L-alpha-aminoadipate 6-semialdehyde; LysW-gamma-L-lysine; (2S,4S)-4-Hydroxy-2,3,4,5-tetrahydrodipicolinate; (2R,3R)-3-Methylornithine; (2R,3R)-3-Methylornithinyl-N6-lysine; (2R,3R)-3-Methylglutamyl-5-semialdehyde-N6-lysine

## Modules complete in this genome
* Lysine biosynthesis, succinyl-DAP pathway, aspartate => lysine (M00016)

## Related pathways
* Glycolysis / Gluconeogenesis; Citrate cycle (TCA cycle); Alanine, aspartate and glutamate metabolism; Glycine, serine and threonine metabolism; Lysine degradation; Peptidoglycan biosynthesis; Pyruvate metabolism
